EMBL GEMs Nocardiopsis lucentensis DSM 44048: Nucleotide Metabolism
Organism: Nocardiopsis lucentensis DSM 44048
3 reactions and 3 genes.
The model file names no subsystems; reactions are grouped by the subsystem or pathway that their identifiers have in BiGG, VMH, KEGG or MetaCyc, so a group may be only a fragment of its pathway.

reaction | equation | compartment | EC | gene rule | PMID
Adenylate kinase (Inorganic triphosphate) | AMP + Inorganic triphosphate <-> ADP + Diphosphate | cytosol | 2.7.4.3 | WP_017598557.1 | -
CTP synthase  NH3 | ATP + Ammonium + UTP -> ADP + CTP + 2 H+ + Phosphate | cytosol | 6.3.4.2 | WP_083924033.1 | -
5-Methylcytosine aminohydrolase | H+ + H2O + 5-Methylcytosine <-> Ammonium + Thymine | cytosol | 3.5.4.1 | WP_017600722.1 | -